D-ribose degradation in Mycena chlorophos

Class: Carbohydrate metabolism. Proteins placed by automatic annotation (unreviewed entries).

Sub-pathway: D-ribose 5-phosphate from beta-D-ribopyranose
Step 2 of 2: ribokinase (EC 2.7.1.15). Genes: HMN09_00550700 (A0A8H6TAT6)
  D-ribose + ATP = D-ribose 5-phosphate + ADP + H(+) [RHEA:13697]
